Organism: Secale cereale
Source: MapMan bin assignment (PLAZA 5.0)

Component RNPS1 (4):
GWHGASIY041316, GWHGASIY035072, GWHGASIY033013, GWHGASIY013850

Component SRm160 (1):
GWHGASIY038525

Component PYM (1):
GWHGASIY038448

Component ACINUS (3):
GWHGASIY007004, GWHGASIY007245, GWHGASIY019664

Component PININ (1):
GWHGASIY018308

MapMan bin: Protein biosynthesis > mRNA quality control > Exon Junction complex (EJC) > peripheral components
Identifier: 17.3.1.2
Parent bin: Protein biosynthesis > mRNA quality control > Exon Junction complex (EJC)
Child terms with annotated genes: Protein biosynthesis > mRNA quality control > Exon Junction complex (EJC) > peripheral components > component RNPS1 (4); Protein biosynthesis > mRNA quality control > Exon Junction complex (EJC) > peripheral components > component SRm160 (1); Protein biosynthesis > mRNA quality control > Exon Junction complex (EJC) > peripheral components > component PYM (1); Protein biosynthesis > mRNA quality control > Exon Junction complex (EJC) > peripheral components > component ACINUS (3); Protein biosynthesis > mRNA quality control > Exon Junction complex (EJC) > peripheral components > component PININ (1)
